One subsystem of EMBL GEMs Planktomarina temperata RCA23, a genome-scale metabolic model of Planktomarina temperata RCA23: 3 reactions and 3 genes.
The model file names no subsystems; reactions are grouped by the subsystem or pathway that their identifiers have in BiGG, VMH, KEGG or MetaCyc, so a group may be only a fragment of its pathway.

1. HSDx, EC 1.1.1.3
   L-Homoserine + NAD+ ⇌ L-Aspartate 4-semialdehyde + H+ + NADH  (cytosol)
   Genes: QST88_RS06980 [WP_044050381_1]

2. L-allo-Threonine Aldolase, EC 4.1.2.5
   L-Allo-threonine → Acetaldehyde + Glycine  (cytosol)
   Genes: glyA [WP_044048658_1] or WP_044050304.1

3. Threonine aldolase, EC 4.1.2.5
   L-Threonine → Acetaldehyde + Glycine  (cytosol)
   Genes: glyA [WP_044048658_1] or WP_044050304.1

Genes: QST88_RS06980, glyA, WP_044050304.1

Subsystem: Glycine, serine, alanine, and threonine metabolism